Enzyme classification > EC_1 oxidoreductases > EC_1.18 oxidoreductase acting on iron-sulfur protein as donor
Oryza sativa Japonica Group, MapMan bin assignment (MapMan store resource 541)

Identifier: 50.1.17
Parent bin: Enzyme classification > EC_1 oxidoreductases

Genes assigned to this bin (2):
- LOC4334338 (ferredoxin--NADP reductase, root isozyme, chloroplastic-like)
- LOC4342399 (ferredoxin--NADP reductase, embryo isozyme, chloroplastic-like)
